Organism: Zea mays
Source: MapMan bin assignment (MapMan store resource 537)

Genes assigned to this bin (2):
- LOC100272546 (uncharacterized LOC100272546)
- LOC100283852 (VTC2)

MapMan bin: Redox homeostasis > ascorbate-based redox regulation > ascorbate metabolism > L-galactose biosynthesis pathway > GDP-L-galactose phosphorylase (VTC2/5)
Identifier: 10.5.8.1.5
Parent bin: Redox homeostasis > ascorbate-based redox regulation > ascorbate metabolism > L-galactose biosynthesis pathway
